Pyrimidine metabolism in Vibrio splendidus
Subsystem of Vibrio_splendidus_S52_bc47_testmultiplegenomes (TheMEMOLab/SalmonMicrobialGenomeAtlas_SMGA), a genome-scale metabolic model of Vibrio splendidus. It holds 64 reactions and 39 genes.
The model file names no subsystems; reactions are grouped by the subsystem or pathway that their identifiers have in BiGG, VMH, KEGG or MetaCyc, so a group may be only a fragment of its pathway.

1. ATP 2 deoxy 5 hydroxymethylcytidine 5 diphosphate phosphotransferase (R_rxn00107), EC 2.7.4.6
   ATP + 2do5hmc5dp → ADP + 2do5hmc5tp  (cytosol)
   Genes: Vibrio_splendidus_S52_bc47__testmultiplegenomes.RAST.CDS.443

2. ATP UDP phosphotransferase (R_rxn00117), EC 2.7.4.6
   ATP + UDP ⇌ ADP + UTP  (cytosol)
   Genes: Vibrio_splendidus_S52_bc47__testmultiplegenomes.RAST.CDS.443

3. UTP cytidine 5 phosphotransferase (R_rxn00368), EC 2.7.1.48
   UTP + Cytidine → H+ + UDP + CMP  (cytosol)
   Genes: Vibrio_splendidus_S52_bc47__testmultiplegenomes.RAST.CDS.2043

4. UTP ammonia ligase ADP forming (R_rxn00410), EC 6.3.4.2
   ATP + Ammonium + UTP → 2 H+ + ADP + Phosphate + CTP  (cytosol)
   Genes: Vibrio_splendidus_S52_bc47__testmultiplegenomes.RAST.CDS.1536

5. CTP diphosphohydrolase diphosphate forming (R_rxn00367), EC 3.6.1.-, 3.6.1.65, 3.6.1.8
   H2O + CTP → 2 H+ + Diphosphate + CMP  (cytosol)
   Genes: Vibrio_splendidus_S52_bc47__testmultiplegenomes.RAST.CDS.1535

6. ATP CDP phosphotransferase (R_rxn00409), EC 2.7.4.6
   ATP + CDP ⇌ ADP + CTP  (cytosol)
   Genes: Vibrio_splendidus_S52_bc47__testmultiplegenomes.RAST.CDS.443

7. 2 Deoxyuridine 5 triphosphate oxydized thioredoxin 2 oxidoreductase (R_rxn05235), EC 1.17.4.2
   CTP + Reduced thioredoxin → H2O + DCTP + Oxidized thioredoxin  (cytosol)
   Genes: Vibrio_splendidus_S52_bc47__testmultiplegenomes.RAST.CDS.3505

8. ATP dCDP phosphotransferase (R_rxn01673), EC 2.7.4.6
   ATP + DCDP ⇌ ADP + DCTP  (cytosol)
   Genes: Vibrio_splendidus_S52_bc47__testmultiplegenomes.RAST.CDS.443

9. dCTP uridine 5 phosphotransferase (R_rxn01674), EC 2.7.1.48
   Uridine + DCTP ⇌ H+ + UMP + DCDP  (cytosol)
   Genes: Vibrio_splendidus_S52_bc47__testmultiplegenomes.RAST.CDS.2043

10. ATP dCMP phosphotransferase (R_rxn01219), EC 2.7.4.14, 2.7.4.25
   ATP + H+ + DCMP ⇌ ADP + DCDP  (cytosol)
   Genes: Vibrio_splendidus_S52_bc47__testmultiplegenomes.RAST.CDS.3131

11. dCTP cytidine 5 phosphotransferase (R_rxn01705), EC 2.7.1.48
   Cytidine + DCTP ⇌ H+ + CMP + DCDP  (cytosol)
   Genes: Vibrio_splendidus_S52_bc47__testmultiplegenomes.RAST.CDS.2043

12. ATP UMP phosphotransferase (R_rxn00119), EC 2.7.4.14, 2.7.4.22, 2.7.4.4
   ATP + H+ + UMP ⇌ ADP + UDP  (cytosol)
   Genes: Vibrio_splendidus_S52_bc47__testmultiplegenomes.RAST.CDS.1796

13. Uridine 5 monophosphate phosphohydrolase (R_rxn00708), EC 3.1.3.5
   H2O + UMP → Phosphate + Uridine  (cytosol)
   Genes: (Vibrio_splendidus_S52_bc47__testmultiplegenomes.RAST.CDS.1135 or Vibrio_splendidus_S52_bc47__testmultiplegenomes.RAST.CDS.474) or (Vibrio_splendidus_S52_bc47__testmultiplegenomes.RAST.CDS.303 or Vibrio_splendidus_S52_bc47__testmultiplegenomes.RAST.CDS.3421 or Vibrio_splendidus_S52_bc47__testmultiplegenomes.RAST.CDS.375 or Vibrio_splendidus_S52_bc47__testmultiplegenomes.RAST.CDS.4589) or Vibrio_splendidus_S52_bc47__testmultiplegenomes.RAST.CDS.1542

14. ATP uridine 5 phosphotransferase (R_rxn00709), EC 2.7.1.48
   ATP + Uridine → H+ + ADP + UMP  (cytosol)
   Genes: Vibrio_splendidus_S52_bc47__testmultiplegenomes.RAST.CDS.2043

15. ITP uridine 5 phosphotransferase (R_rxn00715), EC 2.7.1.48
   ITP + Uridine ⇌ H+ + UMP + IDP  (cytosol)
   Genes: Vibrio_splendidus_S52_bc47__testmultiplegenomes.RAST.CDS.2043

16. ITP cytidine 5 phosphotransferase (R_rxn00707), EC 2.7.1.48
   Cytidine + ITP ⇌ H+ + CMP + IDP  (cytosol)
   Genes: Vibrio_splendidus_S52_bc47__testmultiplegenomes.RAST.CDS.2043

17. dATP uridine 5 phosphotransferase (R_rxn01129), EC 2.7.1.48
   Uridine + DATP ⇌ H+ + UMP + DADP  (cytosol)
   Genes: Vibrio_splendidus_S52_bc47__testmultiplegenomes.RAST.CDS.2043

18. dATP cytidine 5 phosphotransferase (R_rxn01128), EC 2.7.1.48
   Cytidine + DATP ⇌ H+ + CMP + DADP  (cytosol)
   Genes: Vibrio_splendidus_S52_bc47__testmultiplegenomes.RAST.CDS.2043

19. dGTP uridine 5 phosphotransferase (R_rxn01370), EC 2.7.1.48
   Uridine + DGTP ⇌ H+ + UMP + DGDP  (cytosol)
   Genes: Vibrio_splendidus_S52_bc47__testmultiplegenomes.RAST.CDS.2043

20. dGTP cytidine 5 phosphotransferase (R_rxn01510), EC 2.7.1.48
   Cytidine + DGTP ⇌ H+ + CMP + DGDP  (cytosol)
   Genes: Vibrio_splendidus_S52_bc47__testmultiplegenomes.RAST.CDS.2043

21. dUTP uridine 5 phosphotransferase (R_rxn01679), EC 2.7.1.48
   Uridine + DUTP ⇌ H+ + UMP + DUDP  (cytosol)
   Genes: Vibrio_splendidus_S52_bc47__testmultiplegenomes.RAST.CDS.2043

22. ATP dUMP phosphotransferase (R_rxn01517), EC 2.7.4.4, 2.7.4.9
   ATP + H+ + DUMP ⇌ ADP + DUDP  (cytosol)
   Genes: Vibrio_splendidus_S52_bc47__testmultiplegenomes.RAST.CDS.2061

23. ATP dUDP phosphotransferase (R_rxn01678), EC 2.7.4.6
   ATP + DUDP ⇌ ADP + DUTP  (cytosol)
   Genes: Vibrio_splendidus_S52_bc47__testmultiplegenomes.RAST.CDS.443

24. dUTP cytidine 5 phosphotransferase (R_rxn01706), EC 2.7.1.48
   Cytidine + DUTP ⇌ H+ + CMP + DUDP  (cytosol)
   Genes: Vibrio_splendidus_S52_bc47__testmultiplegenomes.RAST.CDS.2043

25. UTP uridine 5 phosphotransferase (R_rxn00712), EC 2.7.1.48
   UTP + Uridine → H+ + UDP + UMP  (cytosol)
   Genes: Vibrio_splendidus_S52_bc47__testmultiplegenomes.RAST.CDS.2043

26. GTP uridine 5 phosphotransferase (R_rxn00713), EC 2.7.1.48
   GTP + Uridine → H+ + UMP + GDP  (cytosol)
   Genes: Vibrio_splendidus_S52_bc47__testmultiplegenomes.RAST.CDS.2043

27. Uridine phosphate alpha D ribosyltransferase (R_rxn01366), EC 2.4.2.2, 2.4.2.3
   Phosphate + Uridine ⇌ Uracil + Alpha-D-Ribose 1-phosphate  (cytosol)
   Genes: Vibrio_splendidus_S52_bc47__testmultiplegenomes.RAST.CDS.14

28. UMP diphosphate phospho alpha D ribosyltransferase (R_rxn00711), EC 2.4.2.9
   5-Phospho-alpha-D-ribose 1-diphosphate + Uracil → H+ + Diphosphate + UMP  (cytosol)
   Genes: Vibrio_splendidus_S52_bc47__testmultiplegenomes.RAST.CDS.1828

29. deoxyuridine orthophosphate 2 deoxy D ribosyltransferase (R_rxn01799), EC 2.4.2.1, 2.4.2.23, 2.4.2.3
   Phosphate + Deoxyuridine ⇌ Uracil + 2-Deoxy-D-ribose 1-phosphate  (cytosol)
   Genes: Vibrio_splendidus_S52_bc47__testmultiplegenomes.RAST.CDS.4549 or Vibrio_splendidus_S52_bc47__testmultiplegenomes.RAST.CDS.1661

30. thymidine phosphate deoxy alpha D ribosyltransferase (R_rxn01146), EC 2.4.2.2, 2.4.2.4
   Phosphate + Thymidine ⇌ Thymine + 2-Deoxy-D-ribose 1-phosphate  (cytosol)
   Genes: Vibrio_splendidus_S52_bc47__testmultiplegenomes.RAST.CDS.1659

31. dTTP uridine 5 phosphotransferase (R_rxn01516), EC 2.7.1.48
   Uridine + DTTP → H+ + UMP + DTDP  (cytosol)
   Genes: Vibrio_splendidus_S52_bc47__testmultiplegenomes.RAST.CDS.2043

32. ATP dTDP phosphotransferase (R_rxn01512), EC 2.7.4.6
   ATP + DTDP ⇌ ADP + DTTP  (cytosol)
   Genes: Vibrio_splendidus_S52_bc47__testmultiplegenomes.RAST.CDS.443

33. dTTP cytidine 5 phosphotransferase (R_rxn01515), EC 2.7.1.48
   Cytidine + DTTP → H+ + CMP + DTDP  (cytosol)
   Genes: Vibrio_splendidus_S52_bc47__testmultiplegenomes.RAST.CDS.2043

34. ATP dTMP phosphotransferase (R_rxn01513), EC 2.7.4.12, 2.7.4.13, 2.7.4.9
   ATP + H+ + DTMP ⇌ ADP + DTDP  (cytosol)
   Genes: Vibrio_splendidus_S52_bc47__testmultiplegenomes.RAST.CDS.2061

35. UTP L glutamine amido ligase ADP forming (R_rxn00412), EC 6.3.4.2
   ATP + H2O + L-Glutamine + UTP → 2 H+ + ADP + Phosphate + L-Glutamate + CTP  (cytosol)
   Genes: Vibrio_splendidus_S52_bc47__testmultiplegenomes.RAST.CDS.1536

36. Uridine triphosphate pyrophosphohydrolase (R_rxn00463), EC 3.6.1.19, 3.6.1.8
   H2O + UTP → 2 H+ + Diphosphate + UMP  (cytosol)
   Genes: Vibrio_splendidus_S52_bc47__testmultiplegenomes.RAST.CDS.1535

37. 2 Deoxyuridine 5 triphosphate oxydized thioredoxin 2 oxidoreductase (R_rxn05236), EC 1.17.4.2
   UTP + Reduced thioredoxin → H2O + DUTP + Oxidized thioredoxin  (cytosol)
   Genes: Vibrio_splendidus_S52_bc47__testmultiplegenomes.RAST.CDS.3505

38. UDP glucose glucophosphohydrolase (R_rxn00212), EC 3.6.1.45, 3.6.1.8, 3.6.1.9
   H2O + UDPglucose → 2 H+ + UMP + D-Glucose 1-phosphate  (cytosol)
   Genes: Vibrio_splendidus_S52_bc47__testmultiplegenomes.RAST.CDS.303

39. Cytidine 5 monophosphate phosphoribohydrolase (R_rxn00362), EC 3.2.2.10
   H2O + CMP ⇌ Cytosine + Alpha-D-Ribose 5-phosphate  (cytosol)
   Genes: Vibrio_splendidus_S52_bc47__testmultiplegenomes.RAST.CDS.1751

40. Cytosine aminohydrolase (R_rxn00717), EC 3.5.4.1
   H2O + H+ + Cytosine → Ammonium + Uracil  (cytosol)
   Genes: Vibrio_splendidus_S52_bc47__testmultiplegenomes.RAST.CDS.4660

41. Cytidine 5 monophosphate phosphohydrolase (R_rxn00363), EC 3.1.3.5, 3.1.3.91
   H2O + CMP → Phosphate + Cytidine  (cytosol)
   Genes: (Vibrio_splendidus_S52_bc47__testmultiplegenomes.RAST.CDS.474 or Vibrio_splendidus_S52_bc47__testmultiplegenomes.RAST.CDS.1135) or (Vibrio_splendidus_S52_bc47__testmultiplegenomes.RAST.CDS.4589 or Vibrio_splendidus_S52_bc47__testmultiplegenomes.RAST.CDS.375 or Vibrio_splendidus_S52_bc47__testmultiplegenomes.RAST.CDS.303 or Vibrio_splendidus_S52_bc47__testmultiplegenomes.RAST.CDS.3421) or Vibrio_splendidus_S52_bc47__testmultiplegenomes.RAST.CDS.1542

42. ATP cytidine 5 phosphotransferase (R_rxn00365), EC 2.7.1.-, 2.7.1.213, 2.7.1.48
   ATP + Cytidine → H+ + ADP + CMP  (cytosol)
   Genes: Vibrio_splendidus_S52_bc47__testmultiplegenomes.RAST.CDS.2043

43. GTP cytidine 5 phosphotransferase (R_rxn00369), EC 2.7.1.-, 2.7.1.48
   GTP + Cytidine → H+ + GDP + CMP  (cytosol)
   Genes: Vibrio_splendidus_S52_bc47__testmultiplegenomes.RAST.CDS.2043

44. Cytidine aminohydrolase (R_rxn01368), EC 3.5.4.5
   H2O + H+ + Cytidine → Ammonium + Uridine  (cytosol)
   Genes: Vibrio_splendidus_S52_bc47__testmultiplegenomes.RAST.CDS.2818

45. ATP CMP phosphotransferase (R_rxn00364), EC 2.7.4.14, 2.7.4.25
   ATP + H+ + CMP ⇌ ADP + CDP  (cytosol)
   Genes: Vibrio_splendidus_S52_bc47__testmultiplegenomes.RAST.CDS.3131

46. 2 Deoxycytidine diphosphate oxidized thioredoxin 2 oxidoreductase (R_rxn06076), EC 1.17.4.1
   CDP + Reduced thioredoxin → H2O + DCDP + Oxidized thioredoxin  (cytosol)
   Genes: Vibrio_splendidus_S52_bc47__testmultiplegenomes.RAST.CDS.2250 or Vibrio_splendidus_S52_bc47__testmultiplegenomes.RAST.CDS.2251

47. hydrogen carbonate L glutamine amido ligase ADP forming carbamate phosphorylating (R_rxn00414), EC 6.3.5.5
   2 ATP + H2O + L-Glutamine + Bicarbonate → 2 H+ + 2 ADP + Phosphate + L-Glutamate + Carbamoyl phosphate  (cytosol)
   Genes: Vibrio_splendidus_S52_bc47__testmultiplegenomes.RAST.CDS.569 and Vibrio_splendidus_S52_bc47__testmultiplegenomes.RAST.CDS.568

48. carbamoyl phosphate L aspartate carbamoyltransferase (R_rxn01018), EC 2.1.3.2
   Carbamoyl phosphate + L-Aspartate → H+ + Phosphate + N-Carbamoyl-L-aspartate  (cytosol)
   Genes: (Vibrio_splendidus_S52_bc47__testmultiplegenomes.RAST.CDS.1433 or Vibrio_splendidus_S52_bc47__testmultiplegenomes.RAST.CDS.1247) or (Vibrio_splendidus_S52_bc47__testmultiplegenomes.RAST.CDS.1432 or Vibrio_splendidus_S52_bc47__testmultiplegenomes.RAST.CDS.1246)

49. S dihydroorotate amidohydrolase (R_rxn01465), EC 3.5.2.3
   H2O + dhor_S ⇌ H+ + N-Carbamoyl-L-aspartate  (cytosol)
   Genes: Vibrio_splendidus_S52_bc47__testmultiplegenomes.RAST.CDS.3910

50. 5 Methylcytosine aminohydrolase (R_rxn01025), EC 3.5.4.1
   H2O + H+ + 5mtc → Ammonium + Thymine  (cytosol)
   Genes: Vibrio_splendidus_S52_bc47__testmultiplegenomes.RAST.CDS.4660

51. dCMP aminohydrolase (R_rxn01217), EC 3.5.4.12
   H2O + H+ + DCMP → Ammonium + DUMP  (cytosol)
   Genes: Vibrio_splendidus_S52_bc47__testmultiplegenomes.RAST.CDS.3839

52. 5 10 Methylenetetrahydrofolate dUMP C methyltransferase (R_rxn01520), EC 2.1.1.45
   5,10-Methylenetetrahydrofolate + DUMP → 7,8-Dihydrofolate + DTMP  (cytosol)
   Genes: Vibrio_splendidus_S52_bc47__testmultiplegenomes.RAST.CDS.519

53. Thymidylate 5 phosphohydrolase (R_rxn01145), EC 3.1.3.35, 3.1.3.5
   H2O + DTMP → Phosphate + Thymidine  (cytosol)
   Genes: (Vibrio_splendidus_S52_bc47__testmultiplegenomes.RAST.CDS.1135 or Vibrio_splendidus_S52_bc47__testmultiplegenomes.RAST.CDS.474) or (Vibrio_splendidus_S52_bc47__testmultiplegenomes.RAST.CDS.303 or Vibrio_splendidus_S52_bc47__testmultiplegenomes.RAST.CDS.3421 or Vibrio_splendidus_S52_bc47__testmultiplegenomes.RAST.CDS.375 or Vibrio_splendidus_S52_bc47__testmultiplegenomes.RAST.CDS.4589) or Vibrio_splendidus_S52_bc47__testmultiplegenomes.RAST.CDS.1542

54. ATP thymidine 5 phosphotransferase (R_rxn01143), EC 2.7.1.21
   ATP + Thymidine → H+ + ADP + DTMP  (cytosol)
   Genes: Vibrio_splendidus_S52_bc47__testmultiplegenomes.RAST.CDS.3085

55. 2 Deoxyuridine 5 monophosphate phosphohydrolase (R_rxn01521), EC 3.1.3.5
   H2O + DUMP → Phosphate + Deoxyuridine  (cytosol)
   Genes: Vibrio_splendidus_S52_bc47__testmultiplegenomes.RAST.CDS.1542 or Vibrio_splendidus_S52_bc47__testmultiplegenomes.RAST.CDS.1542 or (Vibrio_splendidus_S52_bc47__testmultiplegenomes.RAST.CDS.375 or Vibrio_splendidus_S52_bc47__testmultiplegenomes.RAST.CDS.303 or Vibrio_splendidus_S52_bc47__testmultiplegenomes.RAST.CDS.3421 or Vibrio_splendidus_S52_bc47__testmultiplegenomes.RAST.CDS.4589) or (Vibrio_splendidus_S52_bc47__testmultiplegenomes.RAST.CDS.1135 or Vibrio_splendidus_S52_bc47__testmultiplegenomes.RAST.CDS.474)

56. ATP deoxyuridine 5 phosphotransferase (R_rxn01518), EC 2.7.1.21
   ATP + Deoxyuridine → H+ + ADP + DUMP  (cytosol)
   Genes: Vibrio_splendidus_S52_bc47__testmultiplegenomes.RAST.CDS.3085

57. 2 Deoxycytidine 5 monophosphate phosphohydrolase (R_rxn01218), EC 3.1.3.-, 3.1.3.5
   H2O + DCMP → Phosphate + Deoxycytidine  (cytosol)
   Genes: Vibrio_splendidus_S52_bc47__testmultiplegenomes.RAST.CDS.1542 or (Vibrio_splendidus_S52_bc47__testmultiplegenomes.RAST.CDS.4589 or Vibrio_splendidus_S52_bc47__testmultiplegenomes.RAST.CDS.3421 or Vibrio_splendidus_S52_bc47__testmultiplegenomes.RAST.CDS.303 or Vibrio_splendidus_S52_bc47__testmultiplegenomes.RAST.CDS.375) or (Vibrio_splendidus_S52_bc47__testmultiplegenomes.RAST.CDS.474 or Vibrio_splendidus_S52_bc47__testmultiplegenomes.RAST.CDS.1135)

58. Deoxycytidine aminohydrolase (R_rxn01800), EC 3.5.4.14, 3.5.4.5
   H2O + H+ + Deoxycytidine → Ammonium + Deoxyuridine  (cytosol)
   Genes: Vibrio_splendidus_S52_bc47__testmultiplegenomes.RAST.CDS.2818

59. Orotidine 5 phosphate diphosphate phospho alpha D ribosyl transferase (R_rxn01362), EC 2.4.2.10
   5-Phospho-alpha-D-ribose 1-diphosphate + Orotate → H+ + Diphosphate + Orotidine 5'-phosphate  (cytosol)
   Genes: Vibrio_splendidus_S52_bc47__testmultiplegenomes.RAST.CDS.888

60. orotidine 5 phosphate carboxy lyase UMP forming (R_rxn00710), EC 4.1.1.23
   H+ + Orotidine 5'-phosphate → CO2 + UMP  (cytosol)
   Genes: Vibrio_splendidus_S52_bc47__testmultiplegenomes.RAST.CDS.3126

61. 2 3 Cyclic UMP 3 nucleotidohydrolase (R_rxn02522), EC 3.1.4.16
   H2O + 2',3'-Cyclic UMP → H+ + 3 UMP  (cytosol)
   Genes: Vibrio_splendidus_S52_bc47__testmultiplegenomes.RAST.CDS.1384 or Vibrio_splendidus_S52_bc47__testmultiplegenomes.RAST.CDS.4589

62. 2 3 Cyclic CMP 3 nucleotidohydrolase (R_rxn02762), EC 3.1.4.16
   H2O + 2',3'-Cyclic CMP → H+ + 3 CMP  (cytosol)
   Genes: Vibrio_splendidus_S52_bc47__testmultiplegenomes.RAST.CDS.4589 or Vibrio_splendidus_S52_bc47__testmultiplegenomes.RAST.CDS.1384

63. NADPH oxidized thioredoxin oxidoreductase (R_rxn05289), EC 1.6.4.5, 1.8.1.9
   Nicotinamide adenine dinucleotide phosphate + Reduced thioredoxin → H+ + Nicotinamide adenine dinucleotide phosphate - reduced + Oxidized thioredoxin  (cytosol)
   Genes: Vibrio_splendidus_S52_bc47__testmultiplegenomes.RAST.CDS.2285

64. 2 Deoxyuridine 5 diphosphate oxidized thioredoxin 2 oxidoreductase (R_rxn06075), EC 1.17.4.1
   UDP + Reduced thioredoxin → H2O + DUDP + Oxidized thioredoxin  (cytosol)
   Genes: Vibrio_splendidus_S52_bc47__testmultiplegenomes.RAST.CDS.2250 or Vibrio_splendidus_S52_bc47__testmultiplegenomes.RAST.CDS.2251

Genes: Vibrio_splendidus_S52_bc47__testmultiplegenomes.RAST.CDS.443, Vibrio_splendidus_S52_bc47__testmultiplegenomes.RAST.CDS.1796, Vibrio_splendidus_S52_bc47__testmultiplegenomes.RAST.CDS.303, Vibrio_splendidus_S52_bc47__testmultiplegenomes.RAST.CDS.1751, Vibrio_splendidus_S52_bc47__testmultiplegenomes.RAST.CDS.474, Vibrio_splendidus_S52_bc47__testmultiplegenomes.RAST.CDS.1135, Vibrio_splendidus_S52_bc47__testmultiplegenomes.RAST.CDS.4589, Vibrio_splendidus_S52_bc47__testmultiplegenomes.RAST.CDS.375, Vibrio_splendidus_S52_bc47__testmultiplegenomes.RAST.CDS.3421, Vibrio_splendidus_S52_bc47__testmultiplegenomes.RAST.CDS.1542, Vibrio_splendidus_S52_bc47__testmultiplegenomes.RAST.CDS.3131, Vibrio_splendidus_S52_bc47__testmultiplegenomes.RAST.CDS.2043, Vibrio_splendidus_S52_bc47__testmultiplegenomes.RAST.CDS.1535, Vibrio_splendidus_S52_bc47__testmultiplegenomes.RAST.CDS.1536, Vibrio_splendidus_S52_bc47__testmultiplegenomes.RAST.CDS.569, Vibrio_splendidus_S52_bc47__testmultiplegenomes.RAST.CDS.568, Vibrio_splendidus_S52_bc47__testmultiplegenomes.RAST.CDS.3126, Vibrio_splendidus_S52_bc47__testmultiplegenomes.RAST.CDS.1828, Vibrio_splendidus_S52_bc47__testmultiplegenomes.RAST.CDS.4660, Vibrio_splendidus_S52_bc47__testmultiplegenomes.RAST.CDS.1433, Vibrio_splendidus_S52_bc47__testmultiplegenomes.RAST.CDS.1247, Vibrio_splendidus_S52_bc47__testmultiplegenomes.RAST.CDS.1432, Vibrio_splendidus_S52_bc47__testmultiplegenomes.RAST.CDS.1246, Vibrio_splendidus_S52_bc47__testmultiplegenomes.RAST.CDS.3085, Vibrio_splendidus_S52_bc47__testmultiplegenomes.RAST.CDS.1659, Vibrio_splendidus_S52_bc47__testmultiplegenomes.RAST.CDS.3839, Vibrio_splendidus_S52_bc47__testmultiplegenomes.RAST.CDS.888, Vibrio_splendidus_S52_bc47__testmultiplegenomes.RAST.CDS.14, Vibrio_splendidus_S52_bc47__testmultiplegenomes.RAST.CDS.2818, Vibrio_splendidus_S52_bc47__testmultiplegenomes.RAST.CDS.3910, Vibrio_splendidus_S52_bc47__testmultiplegenomes.RAST.CDS.2061, Vibrio_splendidus_S52_bc47__testmultiplegenomes.RAST.CDS.519, Vibrio_splendidus_S52_bc47__testmultiplegenomes.RAST.CDS.4549, Vibrio_splendidus_S52_bc47__testmultiplegenomes.RAST.CDS.1661, Vibrio_splendidus_S52_bc47__testmultiplegenomes.RAST.CDS.1384, Vibrio_splendidus_S52_bc47__testmultiplegenomes.RAST.CDS.3505, Vibrio_splendidus_S52_bc47__testmultiplegenomes.RAST.CDS.2285, Vibrio_splendidus_S52_bc47__testmultiplegenomes.RAST.CDS.2250, Vibrio_splendidus_S52_bc47__testmultiplegenomes.RAST.CDS.2251